Organism: Solanum melongena
Source: PlantRegMap (part 1 of 2)
Method: promoter scan with the factor's binding motif, no further support

Genes with the motif in their promoter (1412):
Sme2.5_01351.1_g00011.1, Sme2.5_00013.1_g00013.1, Sme2.5_02282.1_g00003.1, Sme2.5_03048.1_g00009.1, Sme2.5_06722.1_g00003.1, Sme2.5_06073.1_g00006.1, Sme2.5_06218.1_g00001.1, Sme2.5_02060.1_g00006.1, Sme2.5_07130.1_g00001.1, Sme2.5_06157.1_g00003.1, Sme2.5_00169.1_g00008.1, Sme2.5_05616.1_g00002.1, Sme2.5_08854.1_g00002.1, Sme2.5_08369.1_g00002.1, Sme2.5_00677.1_g00002.1, Sme2.5_00908.1_g00010.1, Sme2.5_07868.1_g00002.1, Sme2.5_02776.1_g00006.1, Sme2.5_00805.1_g00002.1, Sme2.5_14068.1_g00001.1, Sme2.5_08554.1_g00002.1, Sme2.5_01048.1_g00005.1, Sme2.5_04160.1_g00005.1, Sme2.5_08820.1_g00003.1, Sme2.5_01963.1_g00003.1,
Sme2.5_01222.1_g00013.1, Sme2.5_00045.1_g00029.1, Sme2.5_08540.1_g00001.1, Sme2.5_03652.1_g00006.1, Sme2.5_06636.1_g00003.1, Sme2.5_18465.1_g00001.1, Sme2.5_03059.1_g00002.1, Sme2.5_07164.1_g00002.1, Sme2.5_04994.1_g00003.1, Sme2.5_00432.1_g00006.1, Sme2.5_10436.1_g00001.1, Sme2.5_02752.1_g00005.1, Sme2.5_09628.1_g00001.1, Sme2.5_01692.1_g00003.1, Sme2.5_14132.1_g00001.1, Sme2.5_00483.1_g00015.1, Sme2.5_13107.1_g00001.1, Sme2.5_01988.1_g00007.1, Sme2.5_00638.1_g00007.1, Sme2.5_01820.1_g00002.1, Sme2.5_03145.1_g00001.1, Sme2.5_00947.1_g00006.1, Sme2.5_01413.1_g00008.1, Sme2.5_00894.1_g00011.1, Sme2.5_00247.1_g00017.1,
Sme2.5_04417.1_g00003.1, Sme2.5_01626.1_g00003.1, Sme2.5_05812.1_g00004.1, Sme2.5_07964.1_g00003.1, Sme2.5_04974.1_g00006.1, Sme2.5_08709.1_g00002.1, Sme2.5_06332.1_g00001.1, Sme2.5_00877.1_g00007.1, Sme2.5_03024.1_g00001.1, Sme2.5_05722.1_g00005.1, Sme2.5_07467.1_g00003.1, Sme2.5_06907.1_g00001.1, Sme2.5_06735.1_g00005.1, Sme2.5_00055.1_g00001.1, Sme2.5_00621.1_g00005.1, Sme2.5_01012.1_g00009.1, Sme2.5_08357.1_g00002.1, Sme2.5_02277.1_g00004.1, Sme2.5_07277.1_g00003.1, Sme2.5_11905.1_g00002.1, Sme2.5_11107.1_g00003.1, Sme2.5_00077.1_g00002.1, Sme2.5_15156.1_g00001.1, Sme2.5_08445.1_g00001.1, Sme2.5_05712.1_g00003.1,
Sme2.5_00560.1_g00008.1, Sme2.5_02046.1_g00010.1, Sme2.5_05655.1_g00003.1, Sme2.5_03622.1_g00002.1, Sme2.5_01538.1_g00003.1, Sme2.5_09188.1_g00001.1, Sme2.5_03602.1_g00005.1, Sme2.5_04808.1_g00007.1, Sme2.5_02095.1_g00002.1, Sme2.5_00608.1_g00013.1, Sme2.5_00623.1_g00023.1, Sme2.5_00518.1_g00001.1, Sme2.5_04028.1_g00007.1, Sme2.5_13212.1_g00002.1, Sme2.5_01092.1_g00008.1, Sme2.5_01980.1_g00012.1, Sme2.5_10120.1_g00001.1, Sme2.5_09256.1_g00003.1, Sme2.5_00475.1_g00004.1, Sme2.5_01545.1_g00007.1, Sme2.5_01007.1_g00014.1, Sme2.5_08765.1_g00005.1, Sme2.5_00260.1_g00009.1, Sme2.5_00643.1_g00011.1, Sme2.5_02574.1_g00007.1,
Sme2.5_13470.1_g00002.1, Sme2.5_00334.1_g00005.1, Sme2.5_03623.1_g00007.1, Sme2.5_11088.1_g00002.1, Sme2.5_10690.1_g00003.1, Sme2.5_01423.1_g00004.1, Sme2.5_00581.1_g00009.1, Sme2.5_03229.1_g00004.1, Sme2.5_01487.1_g00008.1, Sme2.5_00011.1_g00013.1, Sme2.5_06514.1_g00002.1, Sme2.5_01071.1_g00003.1, Sme2.5_00117.1_g00016.1, Sme2.5_11151.1_g00003.1, Sme2.5_06609.1_g00002.1, Sme2.5_01772.1_g00006.1, Sme2.5_06047.1_g00004.1, Sme2.5_00923.1_g00009.1, Sme2.5_00148.1_g00002.1, Sme2.5_10780.1_g00001.1, Sme2.5_03861.1_g00003.1, Sme2.5_06957.1_g00001.1, Sme2.5_15334.1_g00004.1, Sme2.5_02855.1_g00006.1, Sme2.5_05704.1_g00003.1,
Sme2.5_15331.1_g00001.1, Sme2.5_03117.1_g00003.1, Sme2.5_07288.1_g00001.1, Sme2.5_08708.1_g00001.1, Sme2.5_01911.1_g00004.1, Sme2.5_02611.1_g00007.1, Sme2.5_11331.1_g00001.1, Sme2.5_00493.1_g00008.1, Sme2.5_00409.1_g00008.1, Sme2.5_04370.1_g00008.1, Sme2.5_08180.1_g00001.1, Sme2.5_20148.1_g00001.1, Sme2.5_05832.1_g00004.1, Sme2.5_07228.1_g00001.1, Sme2.5_04757.1_g00001.1, Sme2.5_00547.1_g00015.1, Sme2.5_06999.1_g00001.1, Sme2.5_05969.1_g00003.1, Sme2.5_03387.1_g00003.1, Sme2.5_14247.1_g00002.1, Sme2.5_00054.1_g00018.1, Sme2.5_06809.1_g00002.1, Sme2.5_01648.1_g00011.1, Sme2.5_01788.1_g00006.1, Sme2.5_00270.1_g00017.1,
Sme2.5_00454.1_g00010.1, Sme2.5_05115.1_g00008.1, Sme2.5_02334.1_g00006.1, Sme2.5_04641.1_g00004.1, Sme2.5_01658.1_g00010.1, Sme2.5_02690.1_g00004.1, Sme2.5_03331.1_g00006.1, Sme2.5_05180.1_g00003.1, Sme2.5_02404.1_g00003.1, Sme2.5_07978.1_g00002.1, Sme2.5_05175.1_g00002.1, Sme2.5_03470.1_g00003.1, Sme2.5_04990.1_g00003.1, Sme2.5_01155.1_g00002.1, Sme2.5_14026.1_g00002.1, Sme2.5_03617.1_g00010.1, Sme2.5_04737.1_g00002.1, Sme2.5_15809.1_g00001.1, Sme2.5_07351.1_g00005.1, Sme2.5_00812.1_g00001.1, Sme2.5_11945.1_g00002.1, Sme2.5_02135.1_g00006.1, Sme2.5_06249.1_g00003.1, Sme2.5_09580.1_g00001.1, Sme2.5_01684.1_g00002.1,
Sme2.5_00106.1_g00019.1, Sme2.5_01742.1_g00002.1, Sme2.5_00377.1_g00004.1, Sme2.5_04831.1_g00001.1, Sme2.5_01851.1_g00002.1, Sme2.5_00440.1_g00007.1, Sme2.5_00596.1_g00003.1, Sme2.5_03241.1_g00002.1, Sme2.5_00190.1_g00009.1, Sme2.5_03362.1_g00002.1, Sme2.5_03075.1_g00003.1, Sme2.5_04296.1_g00004.1, Sme2.5_14361.1_g00006.1, Sme2.5_10848.1_g00001.1, Sme2.5_07443.1_g00002.1, Sme2.5_08872.1_g00003.1, Sme2.5_01442.1_g00006.1, Sme2.5_12908.1_g00001.1, Sme2.5_01216.1_g00012.1, Sme2.5_13381.1_g00001.1, Sme2.5_00494.1_g00002.1, Sme2.5_08152.1_g00004.1, Sme2.5_18835.1_g00002.1, Sme2.5_08858.1_g00001.1, Sme2.5_00039.1_g00010.1,
Sme2.5_00651.1_g00003.1, Sme2.5_00187.1_g00012.1, Sme2.5_10994.1_g00004.1, Sme2.5_01316.1_g00005.1, Sme2.5_05415.1_g00005.1, Sme2.5_01551.1_g00007.1, Sme2.5_01767.1_g00005.1, Sme2.5_14659.1_g00001.1, Sme2.5_05556.1_g00002.1, Sme2.5_01793.1_g00006.1, Sme2.5_01207.1_g00007.1, Sme2.5_19597.1_g00001.1, Sme2.5_05109.1_g00003.1, Sme2.5_00466.1_g00001.1, Sme2.5_02563.1_g00007.1, Sme2.5_00486.1_g00006.1, Sme2.5_01789.1_g00001.1, Sme2.5_03694.1_g00004.1, Sme2.5_01691.1_g00007.1, Sme2.5_02701.1_g00020.1, Sme2.5_02206.1_g00007.1, Sme2.5_06420.1_g00002.1, Sme2.5_00578.1_g00008.1, Sme2.5_00214.1_g00001.1, Sme2.5_00167.1_g00007.1,
Sme2.5_00569.1_g00015.1, Sme2.5_02391.1_g00005.1, Sme2.5_06321.1_g00002.1, Sme2.5_05681.1_g00001.1, Sme2.5_03094.1_g00004.1, Sme2.5_03925.1_g00005.1, Sme2.5_07509.1_g00002.1, Sme2.5_01325.1_g00003.1, Sme2.5_02424.1_g00002.1, Sme2.5_00677.1_g00009.1, Sme2.5_01714.1_g00002.1, Sme2.5_01522.1_g00003.1, Sme2.5_01983.1_g00005.1, Sme2.5_01186.1_g00010.1, Sme2.5_04449.1_g00002.1, Sme2.5_12365.1_g00004.1, Sme2.5_15198.1_g00003.1, Sme2.5_03643.1_g00007.1, Sme2.5_08021.1_g00001.1, Sme2.5_30256.1_g00001.1, Sme2.5_00823.1_g00004.1, Sme2.5_01423.1_g00003.1, Sme2.5_01026.1_g00011.1, Sme2.5_03880.1_g00002.1, Sme2.5_00126.1_g00007.1,
Sme2.5_01270.1_g00002.1, Sme2.5_06789.1_g00002.1, Sme2.5_00018.1_g00017.1, Sme2.5_10201.1_g00002.1, Sme2.5_10876.1_g00003.1, Sme2.5_06334.1_g00002.1, Sme2.5_09114.1_g00003.1, Sme2.5_00491.1_g00002.1, Sme2.5_01798.1_g00005.1, Sme2.5_04144.1_g00006.1, Sme2.5_05042.1_g00001.1, Sme2.5_00334.1_g00006.1, Sme2.5_00118.1_g00013.1, Sme2.5_09616.1_g00001.1, Sme2.5_21963.1_g00001.1, Sme2.5_05896.1_g00005.1, Sme2.5_06636.1_g00006.1, Sme2.5_01253.1_g00008.1, Sme2.5_06961.1_g00001.1, Sme2.5_05601.1_g00002.1, Sme2.5_00330.1_g00010.1, Sme2.5_01237.1_g00006.1, Sme2.5_00047.1_g00021.1, Sme2.5_04647.1_g00002.1, Sme2.5_11341.1_g00001.1,
Sme2.5_06749.1_g00001.1, Sme2.5_01714.1_g00004.1, Sme2.5_00857.1_g00008.1, Sme2.5_13130.1_g00003.1, Sme2.5_16471.1_g00002.1, Sme2.5_01919.1_g00001.1, Sme2.5_00692.1_g00005.1, Sme2.5_12548.1_g00002.1, Sme2.5_01208.1_g00007.1, Sme2.5_15392.1_g00001.1, Sme2.5_04300.1_g00002.1, Sme2.5_00337.1_g00003.1, Sme2.5_01335.1_g00007.1, Sme2.5_06131.1_g00001.1, Sme2.5_03159.1_g00003.1, Sme2.5_02382.1_g00002.1, Sme2.5_07140.1_g00007.1, Sme2.5_01423.1_g00011.1, Sme2.5_01793.1_g00002.1, Sme2.5_00445.1_g00017.1, Sme2.5_02229.1_g00007.1, Sme2.5_02221.1_g00011.1, Sme2.5_06188.1_g00001.1, Sme2.5_01313.1_g00001.1, Sme2.5_03013.1_g00005.1,
Sme2.5_02504.1_g00004.1, Sme2.5_00369.1_g00003.1, Sme2.5_13010.1_g00001.1, Sme2.5_01794.1_g00008.1, Sme2.5_20958.1_g00001.1, Sme2.5_10778.1_g00001.1, Sme2.5_07214.1_g00006.1, Sme2.5_03246.1_g00001.1, Sme2.5_01282.1_g00010.1, Sme2.5_00037.1_g00016.1, Sme2.5_00015.1_g00018.1, Sme2.5_01729.1_g00007.1, Sme2.5_01290.1_g00006.1, Sme2.5_00096.1_g00004.1, Sme2.5_04922.1_g00002.1, Sme2.5_12709.1_g00001.1, Sme2.5_00177.1_g00006.1, Sme2.5_02123.1_g00003.1, Sme2.5_00491.1_g00001.1, Sme2.5_00379.1_g00002.1, Sme2.5_01721.1_g00002.1, Sme2.5_04798.1_g00001.1, Sme2.5_11033.1_g00002.1, Sme2.5_03655.1_g00008.1, Sme2.5_07920.1_g00001.1,
Sme2.5_00387.1_g00011.1, Sme2.5_05339.1_g00002.1, Sme2.5_00599.1_g00001.1, Sme2.5_02620.1_g00005.1, Sme2.5_03726.1_g00003.1, Sme2.5_02221.1_g00007.1, Sme2.5_03351.1_g00009.1, Sme2.5_01921.1_g00001.1, Sme2.5_00102.1_g00005.1, Sme2.5_00838.1_g00008.1, Sme2.5_02217.1_g00006.1, Sme2.5_09613.1_g00001.1, Sme2.5_02711.1_g00001.1, Sme2.5_07411.1_g00001.1, Sme2.5_00020.1_g00011.1, Sme2.5_04680.1_g00002.1, Sme2.5_01940.1_g00009.1, Sme2.5_00124.1_g00008.1, Sme2.5_05860.1_g00003.1, Sme2.5_03358.1_g00003.1, Sme2.5_11549.1_g00002.1, Sme2.5_04457.1_g00004.1, Sme2.5_03583.1_g00008.1, Sme2.5_01675.1_g00007.1, Sme2.5_10218.1_g00004.1,
Sme2.5_08982.1_g00002.1, Sme2.5_03152.1_g00002.1, Sme2.5_01318.1_g00004.1, Sme2.5_02910.1_g00005.1, Sme2.5_01348.1_g00006.1, Sme2.5_06177.1_g00004.1, Sme2.5_02221.1_g00002.1, Sme2.5_08357.1_g00001.1, Sme2.5_02361.1_g00002.1, Sme2.5_01847.1_g00003.1, Sme2.5_05051.1_g00004.1, Sme2.5_03522.1_g00002.1, Sme2.5_12729.1_g00002.1, Sme2.5_00693.1_g00013.1, Sme2.5_00790.1_g00006.1, Sme2.5_02859.1_g00001.1, Sme2.5_06524.1_g00005.1, Sme2.5_03110.1_g00016.1, Sme2.5_10170.1_g00001.1, Sme2.5_12712.1_g00001.1, Sme2.5_02011.1_g00005.1, Sme2.5_06725.1_g00004.1, Sme2.5_09071.1_g00004.1, Sme2.5_06345.1_g00003.1, Sme2.5_05251.1_g00003.1,
Sme2.5_08815.1_g00003.1, Sme2.5_15296.1_g00001.1, Sme2.5_03544.1_g00002.1, Sme2.5_03086.1_g00007.1, Sme2.5_00491.1_g00010.1, Sme2.5_09812.1_g00002.1, Sme2.5_01359.1_g00002.1, Sme2.5_12519.1_g00003.1, Sme2.5_01174.1_g00008.1, Sme2.5_01444.1_g00004.1, Sme2.5_19516.1_g00001.1, Sme2.5_07613.1_g00003.1, Sme2.5_09563.1_g00004.1, Sme2.5_05766.1_g00005.1, Sme2.5_10873.1_g00002.1, Sme2.5_08087.1_g00001.1, Sme2.5_13236.1_g00001.1, Sme2.5_11341.1_g00002.1, Sme2.5_01211.1_g00011.1, Sme2.5_08241.1_g00005.1, Sme2.5_05702.1_g00005.1, Sme2.5_00693.1_g00014.1, Sme2.5_13009.1_g00002.1, Sme2.5_08975.1_g00002.1, Sme2.5_02972.1_g00003.1,
Sme2.5_00413.1_g00012.1, Sme2.5_01631.1_g00001.1, Sme2.5_02108.1_g00005.1, Sme2.5_09093.1_g00001.1, Sme2.5_00137.1_g00009.1, Sme2.5_02146.1_g00011.1, Sme2.5_12766.1_g00001.1, Sme2.5_15673.1_g00004.1, Sme2.5_02805.1_g00004.1, Sme2.5_07339.1_g00002.1, Sme2.5_18393.1_g00001.1, Sme2.5_00069.1_g00008.1, Sme2.5_02568.1_g00009.1, Sme2.5_00098.1_g00008.1, Sme2.5_10518.1_g00002.1, Sme2.5_01207.1_g00008.1, Sme2.5_07122.1_g00002.1, Sme2.5_00728.1_g00010.1, Sme2.5_01733.1_g00007.1, Sme2.5_02330.1_g00010.1, Sme2.5_00015.1_g00019.1, Sme2.5_01378.1_g00006.1, Sme2.5_01928.1_g00018.1, Sme2.5_15403.1_g00001.1, Sme2.5_00640.1_g00001.1,
Sme2.5_15847.1_g00003.1, Sme2.5_02378.1_g00001.1, Sme2.5_02271.1_g00006.1, Sme2.5_07977.1_g00001.1, Sme2.5_00251.1_g00002.1, Sme2.5_02234.1_g00004.1, Sme2.5_00621.1_g00024.1, Sme2.5_01455.1_g00011.1, Sme2.5_00017.1_g00018.1, Sme2.5_14700.1_g00001.1, Sme2.5_09240.1_g00002.1, Sme2.5_06756.1_g00009.1, Sme2.5_04810.1_g00002.1, Sme2.5_00479.1_g00001.1, Sme2.5_04434.1_g00008.1, Sme2.5_09598.1_g00001.1, Sme2.5_00548.1_g00002.1, Sme2.5_01451.1_g00008.1, Sme2.5_00794.1_g00010.1, Sme2.5_30687.1_g00001.1, Sme2.5_02033.1_g00001.1, Sme2.5_02902.1_g00007.1, Sme2.5_13208.1_g00002.1, Sme2.5_00082.1_g00020.1, Sme2.5_21061.1_g00001.1,
Sme2.5_06587.1_g00004.1, Sme2.5_04382.1_g00003.1, Sme2.5_07768.1_g00002.1, Sme2.5_02202.1_g00005.1, Sme2.5_01125.1_g00004.1, Sme2.5_03709.1_g00003.1, Sme2.5_00641.1_g00005.1, Sme2.5_03141.1_g00006.1, Sme2.5_05356.1_g00003.1, Sme2.5_00066.1_g00029.1, Sme2.5_05356.1_g00010.1, Sme2.5_06958.1_g00001.1, Sme2.5_06093.1_g00005.1, Sme2.5_04381.1_g00001.1, Sme2.5_22210.1_g00001.1, Sme2.5_03507.1_g00008.1, Sme2.5_00202.1_g00003.1, Sme2.5_02022.1_g00006.1, Sme2.5_02406.1_g00007.1, Sme2.5_03171.1_g00012.1, Sme2.5_22918.1_g00001.1, Sme2.5_06007.1_g00001.1, Sme2.5_00160.1_g00006.1, Sme2.5_01165.1_g00002.1, Sme2.5_07192.1_g00002.1,
Sme2.5_00971.1_g00018.1, Sme2.5_05799.1_g00001.1, Sme2.5_08180.1_g00002.1, Sme2.5_07802.1_g00002.1, Sme2.5_07322.1_g00001.1, Sme2.5_00794.1_g00005.1, Sme2.5_00154.1_g00019.1, Sme2.5_01998.1_g00004.1, Sme2.5_04356.1_g00006.1, Sme2.5_15198.1_g00001.1, Sme2.5_04120.1_g00004.1, Sme2.5_09310.1_g00003.1, Sme2.5_02000.1_g00006.1, Sme2.5_15189.1_g00001.1, Sme2.5_25644.1_g00001.1, Sme2.5_00499.1_g00002.1, Sme2.5_01879.1_g00008.1, Sme2.5_04472.1_g00004.1, Sme2.5_02753.1_g00003.1, Sme2.5_00346.1_g00009.1, Sme2.5_20781.1_g00001.1, Sme2.5_16592.1_g00002.1, Sme2.5_02830.1_g00001.1, Sme2.5_01923.1_g00006.1, Sme2.5_12670.1_g00002.1,
Sme2.5_01879.1_g00004.1, Sme2.5_12383.1_g00002.1, Sme2.5_00084.1_g00013.1, Sme2.5_00232.1_g00002.1, Sme2.5_00356.1_g00001.1, Sme2.5_02790.1_g00004.1, Sme2.5_00162.1_g00004.1, Sme2.5_07302.1_g00004.1, Sme2.5_11653.1_g00001.1, Sme2.5_02811.1_g00009.1, Sme2.5_09942.1_g00006.1, Sme2.5_00433.1_g00022.1, Sme2.5_01236.1_g00009.1, Sme2.5_03495.1_g00002.1, Sme2.5_02077.1_g00007.1, Sme2.5_01664.1_g00010.1, Sme2.5_05660.1_g00002.1, Sme2.5_08971.1_g00003.1, Sme2.5_00027.1_g00016.1, Sme2.5_00206.1_g00002.1, Sme2.5_05739.1_g00002.1, Sme2.5_04965.1_g00001.1, Sme2.5_03837.1_g00004.1, Sme2.5_05589.1_g00002.1, Sme2.5_01932.1_g00001.1,
Sme2.5_02779.1_g00006.1, Sme2.5_00846.1_g00010.1, Sme2.5_02176.1_g00002.1, Sme2.5_07748.1_g00002.1, Sme2.5_02324.1_g00005.1, Sme2.5_13195.1_g00002.1, Sme2.5_02256.1_g00006.1, Sme2.5_00469.1_g00023.1, Sme2.5_00598.1_g00004.1, Sme2.5_12447.1_g00001.1, Sme2.5_03298.1_g00001.1, Sme2.5_04575.1_g00004.1, Sme2.5_03839.1_g00005.1, Sme2.5_00183.1_g00018.1, Sme2.5_01720.1_g00007.1, Sme2.5_06039.1_g00005.1, Sme2.5_09257.1_g00001.1, Sme2.5_00573.1_g00011.1, Sme2.5_05180.1_g00002.1, Sme2.5_01113.1_g00002.1, Sme2.5_00807.1_g00002.1, Sme2.5_00151.1_g00008.1, Sme2.5_13186.1_g00001.1, Sme2.5_02186.1_g00006.1, Sme2.5_11506.1_g00007.1,
Sme2.5_06645.1_g00001.1, Sme2.5_01893.1_g00005.1, Sme2.5_02022.1_g00003.1, Sme2.5_00722.1_g00009.1, Sme2.5_03499.1_g00003.1, Sme2.5_05532.1_g00002.1, Sme2.5_00122.1_g00004.1, Sme2.5_05492.1_g00002.1, Sme2.5_09418.1_g00004.1, Sme2.5_00384.1_g00005.1, Sme2.5_09966.1_g00001.1, Sme2.5_00659.1_g00005.1, Sme2.5_02244.1_g00005.1, Sme2.5_05814.1_g00005.1, Sme2.5_02711.1_g00005.1, Sme2.5_00245.1_g00003.1, Sme2.5_00058.1_g00013.1, Sme2.5_03595.1_g00005.1, Sme2.5_10636.1_g00001.1, Sme2.5_06654.1_g00004.1, Sme2.5_01141.1_g00009.1, Sme2.5_23637.1_g00002.1, Sme2.5_13026.1_g00001.1, Sme2.5_14472.1_g00002.1, Sme2.5_02180.1_g00001.1,
Sme2.5_09755.1_g00002.1, Sme2.5_05072.1_g00007.1, Sme2.5_03769.1_g00003.1, Sme2.5_06685.1_g00002.1, Sme2.5_00612.1_g00009.1, Sme2.5_11045.1_g00002.1, Sme2.5_10541.1_g00001.1, Sme2.5_08594.1_g00002.1, Sme2.5_06311.1_g00001.1, Sme2.5_14908.1_g00001.1, Sme2.5_15176.1_g00003.1, Sme2.5_12624.1_g00001.1, Sme2.5_07817.1_g00004.1, Sme2.5_03362.1_g00001.1, Sme2.5_08701.1_g00002.1, Sme2.5_00377.1_g00011.1, Sme2.5_01418.1_g00001.1, Sme2.5_01058.1_g00009.1, Sme2.5_05165.1_g00003.1, Sme2.5_04407.1_g00001.1, Sme2.5_02739.1_g00003.1, Sme2.5_10238.1_g00004.1, Sme2.5_09169.1_g00001.1, Sme2.5_03775.1_g00007.1, Sme2.5_02144.1_g00009.1,
Sme2.5_09663.1_g00001.1, Sme2.5_03133.1_g00006.1, Sme2.5_14472.1_g00001.1, Sme2.5_01652.1_g00003.1, Sme2.5_01981.1_g00005.1, Sme2.5_09042.1_g00001.1, Sme2.5_05960.1_g00002.1, Sme2.5_03425.1_g00013.1, Sme2.5_03133.1_g00003.1, Sme2.5_04473.1_g00001.1, Sme2.5_13331.1_g00003.1, Sme2.5_00148.1_g00017.1, Sme2.5_26038.1_g00001.1, Sme2.5_05856.1_g00003.1, Sme2.5_03495.1_g00001.1, Sme2.5_17199.1_g00001.1, Sme2.5_03534.1_g00002.1, Sme2.5_04442.1_g00009.1, Sme2.5_14005.1_g00003.1, Sme2.5_10030.1_g00001.1, Sme2.5_01403.1_g00005.1, Sme2.5_00449.1_g00004.1, Sme2.5_01360.1_g00001.1, Sme2.5_00063.1_g00011.1, Sme2.5_03281.1_g00008.1,
Sme2.5_07370.1_g00002.1, Sme2.5_01496.1_g00002.1, Sme2.5_12608.1_g00002.1, Sme2.5_00102.1_g00020.1, Sme2.5_06612.1_g00004.1, Sme2.5_01753.1_g00012.1, Sme2.5_04621.1_g00003.1, Sme2.5_00033.1_g00011.1, Sme2.5_02901.1_g00001.1, Sme2.5_06513.1_g00001.1, Sme2.5_02187.1_g00004.1, Sme2.5_01446.1_g00004.1, Sme2.5_16776.1_g00002.1, Sme2.5_02888.1_g00003.1, Sme2.5_02335.1_g00003.1, Sme2.5_01699.1_g00011.1, Sme2.5_00006.1_g00047.1, Sme2.5_03988.1_g00004.1, Sme2.5_03405.1_g00002.1, Sme2.5_04003.1_g00001.1, Sme2.5_00638.1_g00005.1, Sme2.5_10636.1_g00002.1, Sme2.5_03570.1_g00004.1, Sme2.5_00039.1_g00021.1, Sme2.5_00562.1_g00017.1,
Sme2.5_06901.1_g00001.1, Sme2.5_11663.1_g00001.1, Sme2.5_12306.1_g00003.1, Sme2.5_08211.1_g00005.1, Sme2.5_05777.1_g00001.1, Sme2.5_00873.1_g00011.1, Sme2.5_03785.1_g00005.1, Sme2.5_03123.1_g00004.1, Sme2.5_07709.1_g00002.1, Sme2.5_00119.1_g00003.1, Sme2.5_07589.1_g00002.1, Sme2.5_00242.1_g00008.1, Sme2.5_04612.1_g00002.1, Sme2.5_03532.1_g00003.1, Sme2.5_00082.1_g00005.1, Sme2.5_10575.1_g00002.1, Sme2.5_04788.1_g00003.1, Sme2.5_01282.1_g00003.1, Sme2.5_16721.1_g00002.1, Sme2.5_18601.1_g00001.1, Sme2.5_00600.1_g00018.1, Sme2.5_08840.1_g00004.1, Sme2.5_01337.1_g00007.1, Sme2.5_00102.1_g00010.1, Sme2.5_02283.1_g00002.1,
Sme2.5_18360.1_g00001.1, Sme2.5_03263.1_g00003.1, Sme2.5_00303.1_g00002.1, Sme2.5_02133.1_g00007.1, Sme2.5_00556.1_g00016.1, Sme2.5_03481.1_g00002.1, Sme2.5_01859.1_g00009.1, Sme2.5_00946.1_g00001.1, Sme2.5_10018.1_g00001.1, Sme2.5_03573.1_g00008.1, Sme2.5_11339.1_g00003.1, Sme2.5_06089.1_g00002.1, Sme2.5_08147.1_g00002.1, Sme2.5_07590.1_g00004.1, Sme2.5_07051.1_g00003.1, Sme2.5_00271.1_g00008.1, Sme2.5_00218.1_g00002.1, Sme2.5_04491.1_g00002.1, Sme2.5_00102.1_g00019.1, Sme2.5_04788.1_g00002.1, Sme2.5_10425.1_g00002.1, Sme2.5_00161.1_g00006.1, Sme2.5_00022.1_g00025.1, Sme2.5_00778.1_g00004.1, Sme2.5_07313.1_g00003.1,
Sme2.5_14654.1_g00001.1, Sme2.5_02425.1_g00007.1, Sme2.5_11142.1_g00002.1, Sme2.5_01142.1_g00011.1, Sme2.5_00424.1_g00001.1, Sme2.5_07069.1_g00004.1, Sme2.5_02465.1_g00005.1, Sme2.5_18152.1_g00002.1, Sme2.5_09583.1_g00003.1, Sme2.5_02187.1_g00003.1, Sme2.5_02710.1_g00006.1, Sme2.5_04414.1_g00001.1, Sme2.5_03212.1_g00003.1, Sme2.5_00261.1_g00007.1, Sme2.5_03776.1_g00002.1, Sme2.5_00270.1_g00013.1, Sme2.5_00761.1_g00003.1, Sme2.5_03074.1_g00004.1, Sme2.5_06459.1_g00004.1, Sme2.5_05017.1_g00002.1, Sme2.5_04017.1_g00010.1, Sme2.5_03325.1_g00004.1, Sme2.5_00229.1_g00005.1, Sme2.5_08961.1_g00001.1, Sme2.5_01660.1_g00012.1

Regulon: Sme2.5_00498.1_g00007.1 targets
